Organism: Oryza alta
Source: MapMan bin assignment (PLAZA 5.0)

Genes assigned to this bin (2):
- GWHGAZTO043892
- GWHGAZTO091432

MapMan bin: Photosynthesis > photophosphorylation > chlororespiration > NADH dehydrogenase-like (NDH) complex > subcomplex B > component PnsB3/NDF4
Identifier: 1.1.8.1.3.3
Parent bin: Photosynthesis > photophosphorylation > chlororespiration > NADH dehydrogenase-like (NDH) complex > subcomplex B
